# Tuberculosis - Hipposideros armiger (great roundleaf bat)
KEGG pathway hai05152
Organism: Hipposideros armiger (great roundleaf bat) (Eukaryotes > Animals > Mammals > Chiroptera)
The steps and any description are KEGG's general ones. This genome's genes are matched to them by orthology.
Class: Human Diseases > Infectious disease: bacterial

Tuberculosis, or TB, is an infectious disease caused by Mycobacterium tuberculosis. One third of the world's population is thought to be infected with TB. About 90% of those infected result in latent infections, and about 10% of latent infections develop active diseases when their immune system is impaired due to the age, other diseases such as AIDS or exposure to immunosuppressive drugs. TB is transmitted through the air and primarily attacks the lungs, then it can spread by the circulatory system to other parts of body. Once TB bacilli have entered the host by the respiratory route and infected macrophages in the lungs, they interfere with phagosomal maturation, antigen presentation, apoptosis and host immune system to establish persistent or latent infection.

Interactions and regulation (reference wiring, genes placed by orthology):
* TNF activates TNFRSF1A.
* TNFRSF1A activates FADD.
* The complex of TRADD + FADD activates CASP8.
* CASP8 activates CASP10, BID and CASP3.
* BID indirectly activates BAX.
* BAX indirectly activates the complex of CYCS/109393551 [CYC] + APAF1 + CASP9.
* The complex of CYCS/109393551 [CYC] + APAF1 + CASP9 activates CASP3.
* IFNG activates IFNGR1/109376141 [IFNGR1].
* IFNGR2 activates JAK1/JAK2.
* JAK1/JAK2 activates STAT1 by phosphorylation.
* STAT1 induces expression of CIITA and NOS2.
* CIITA activates RFX5/RFXANK/RFXAP, NFYA/NFYB/NFYC and CREB1.
* CREB1 induces expression of 109373047 [MHC2] group (109373047 [MHC2], 109392411 [MHC2], 109392415 [MHC2], 109378577 [MHC2], 109373106 [MHC2], 109373108 [MHC2], 109373109 [MHC2], 109377860 [MHC2], 109377861 [MHC2], 109377862 [MHC2], 109377863 [MHC2], 109376897 [MHC2], 109376898 [MHC2], 109378434 [MHC2], 109378436 [MHC2], 109376891 [MHC2], 109376893 [MHC2], 109377864 [MHC2], 109378145 [MHC2]) and CD74.
* NFYA/NFYB/NFYC induces expression of 109373047 [MHC2] group and CD74.
* RFX5/RFXANK/RFXAP induces expression of 109373047 [MHC2] group and CD74.
* Calcium cation indirectly activates CASP9 and CAMK2G group (CAMK2G, CAMK2B, CAMK2A, CAMK2D).
* CAMK2G group activates STAT1 by phosphorylation.
* AKT1 group (AKT1, AKT2, AKT3, 109385878 [AKT]) inhibits BAD by phosphorylation.
* BAD dissociates from BCL2.
* BCL2 indirectly inhibits the complex of CYCS/109393551 [CYC] + APAF1 + CASP9.
* CYCS/109393551 [CYC] activates CASP3.
* Mycobacterial trehalose dimycolate/Trehalose-6,6'-dibehenate activates 109372743 [CLEC4E].
* IL10 activates the complex of IL10RA + IL10RB.
* The complex of IL10RA + IL10RB inhibits CTSS.
* CTSS indirectly activates RFX5/RFXANK/RFXAP and NFYA/NFYB/NFYC.
* CTSS activates CREB1.
* The complex of 109372743 [CLEC4E] + FCER1G activates SYK.
* SYK activates CARD9.
* The complex of 109375255 [CLEC7A] + SRC activates SYK.
* The complex of CARD9 + MALT1 + BCL10 indirectly activates NFKB1/RELA.
* NFKB1/RELA induces expression of CEBPB/CEBPG, NOS2, TNF, IL6, IL12A/IL12B, IL18, IL23A and IL1A/IL1B.
* CEBPB/CEBPG inhibits CIITA.
* Lipoarabinomannan activates the complex of TLR2 + TLR1.
* The complex of TLR2 + TLR1 activates MYD88.
* Triacylated phosphatidyl-myo-inositol dimannoside/Tetraacylated phosphatidyl-myo-inositol dimannoside/Triacylated phosphatidyl-myo-inositol hexamannoside activates the complex of TLR2 + TLR1.
* Lipomannan activates the complex of TLR2 + TLR1.
* CD14 activates TLR2.
* The complex of MYD88 + TIRAP activates IRAK4 and FADD.
* The complex of MYD88 + TIRAP indirectly activates CYP27B1 and VDR.
* IRAK4 activates IRAK1/VHL.
* IRAK1/VHL activates TRAF6.
* TRAF6 indirectly activates NFKB1/RELA, MAPK14 group (MAPK14, MAPK13, MAPK12, MAPK11), MAPK3/MAPK1 and MAPK8/MAPK9/109377948 [JNK].
* MAPK14 group indirectly induces expression of NOS2, TNF, IL6, IL12A/IL12B, IL18, IL23A and IL1A/IL1B.
* MAPK8/MAPK9/109377948 [JNK] indirectly induces expression of NOS2, TNF, IL6, IL12A/IL12B, IL18, IL23A and IL1A/IL1B.
* MAPK3/MAPK1 indirectly induces expression of NOS2, TNF, IL6, IL12A/IL12B, IL18, IL23A and IL1A/IL1B.
* VDR indirectly activates CAMP.
* NOD2 activates RIPK2.
* RIPK2 indirectly activates NFKB1/RELA, MAPK14 group, MAPK3/MAPK1 and MAPK8/MAPK9/109377948 [JNK].
* HSPA9 activates the complex of TLR2 + TLR1 and TLR4.
* TLR4 activates MYD88.
* 109373302 [groEL] activates TLR4.
* Lipopolysaccharide activates TLR4.
* Mannose-capped lipoarabinomannan inhibits the complex of TLR2 + TLR1.
* CD14 activates TLR4.
* RHOA activates RAF1 by phosphorylation.
* RAF1 activates NFKB1/RELA by phosphorylation.
* 109375839 [TLR9] activates MYD88.
* MYD88 indirectly induces expression of 109374670 [IFNA] and IFNB1.
* Triacylated phosphatidyl-myo-inositol hexamannoside/Tetraacylated phosphatidyl-myo-inositol hexamannoside activates CD209/109396071 [CLEC4L_M]/109396074 [CLEC4L_M].
* CD209/109396071 [CLEC4L_M]/109396074 [CLEC4L_M] binds the complex of ARHGEF12 + RHOA and the complex of LSP1 + KSR1 + PLK3.
* CD209/109396071 [CLEC4L_M]/109396074 [CLEC4L_M] indirectly activates IL10 and TGFB1/TGFB2/TGFB3.
* The complex of LSP1 + KSR1 + PLK3 binds RAF1.
* Lipomannan activates CD209/109396071 [CLEC4L_M]/109396074 [CLEC4L_M].
* Mannose-capped lipoarabinomannan activates CD209/109396071 [CLEC4L_M]/109396074 [CLEC4L_M].
* Calcitriol activates VDR.
* Triacylated phosphatidyl-myo-inositol dimannoside/Tetraacylated phosphatidyl-myo-inositol dimannoside/Triacylated phosphatidyl-myo-inositol hexamannoside activates the complex of ITGB2 + 109374167 [ITGAM].
* 1-Phosphatidyl-D-myo-inositol activates PIK3C3.
* The complex of RAB5A/RAB5B/RAB5C + PIK3C3 activates 1-Phosphatidyl-1D-myo-inositol 3-phosphate.
* 1-Phosphatidyl-1D-myo-inositol 3-phosphate indirectly activates EEA1.
* The complex of EEA1 + RAB5A/RAB5B/RAB5C indirectly activates RAB7A.
* RAB7A indirectly activates CTSD, ATP6V0A2 group (ATP6V0A2, TCIRG1, ATP6V0A1, ATP6V0D1, ATP6V0D2, ATP6V1H, ATP6AP1, ATP6V0C, ATP6V0B, 109388515 [ATPeV0A]) and LAMP2/LAMP1.
* Triacylated phosphatidyl-myo-inositol pentamannoside/Tetraacylated phosphatidyl-myo-inositol pentamannoside/Triacylated phosphatidyl-myo-inositol hexamannoside activates PLA2R1/MRC2/MRC1.
* PLA2R1/MRC2/MRC1 indirectly activates IL10 and TGFB1/TGFB2/TGFB3.
* Mannose-capped lipoarabinomannan indirectly inhibits SPHK2/SPHK1.
* Mannose-capped lipoarabinomannan activates PLA2R1/MRC2/MRC1.
* Mannose-capped lipoarabinomannan inhibits the complex of ITGB2 + 109374167 [ITGAM] and ITGB2.
* SPHK2/SPHK1 activates Sphingosine 1-phosphate.
* Calcium cation activates CALM1 group (CALM1, CALML6, CALM3, CALM2, 109380340 [CALM], 109383794 [CALM], 109383796 [CALM]).
* CALM1 group activates CAMK2G group and PPP3CB group (PPP3CB, PPP3CA, PPP3CC, PPP3R1).
* CAMK2G group activates PIK3C3.

Genes:
* TNF (109373073): tumor necrosis factor isoform X1 [K03156]
* TNFRSF1A (109373644): tumor necrosis factor receptor superfamily member 1A [K03158]
* TRADD (109390108): tumor necrosis factor receptor type 1-associated DEATH domain protein isoform X1 [K03171]
* FADD (109389315): FAS-associated death domain protein [K02373]
* CASP8 (109379228): caspase-8 [K04398; EC 3.4.22.61]
* CASP10 (109379185): caspase-10 [K04400; EC 3.4.22.63]
* CASP3 (109395706): caspase-3 isoform X1 [K02187; EC 3.4.22.56]
* BID (109373303): BH3-interacting domain death agonist [K04726]
* BAX (109391068): apoptosis regulator BAX [K02159]
* 109393551: cytochrome c [K08738]
* CYCS (109381354): cytochrome c [K08738]
* CASP9 (109381302): caspase-9 isoform X1 [K04399; EC 3.4.22.62]
* APAF1 (109382336): apoptotic protease-activating factor 1 isoform X1 [K02084]
* AKT1 (109381083): RAC-alpha serine/threonine-protein kinase [K04456; EC 2.7.11.1]
* 109385878: RAC-beta serine/threonine-protein kinase-like isoform X1 [K04456; EC 2.7.11.1]
* AKT2 (109374859): RAC-beta serine/threonine-protein kinase [K04456; EC 2.7.11.1]
* AKT3 (109385353): RAC-gamma serine/threonine-protein kinase isoform X1 [K04456; EC 2.7.11.1]
* BAD (109384256): bcl2-associated agonist of cell death [K02158]
* BCL2 (109390784): apoptosis regulator Bcl-2 isoform X1 [K02161]
* CAMK2G (109372542): calcium/calmodulin-dependent protein kinase type II subunit gamma isoform X1 [K04515; EC 2.7.11.17]
* CAMK2B (109373019): calcium/calmodulin-dependent protein kinase type II subunit beta isoform X1 [K04515; EC 2.7.11.17]
* CAMK2A (109375001): calcium/calmodulin-dependent protein kinase type II subunit alpha isoform X1 [K04515; EC 2.7.11.17]
* CAMK2D (109390284): calcium/calmodulin-dependent protein kinase type II subunit delta isoform X1 [K04515; EC 2.7.11.17]
* IFNG (109381671): interferon gamma [K04687]
* IFNGR1 (109385640): interferon gamma receptor 1 isoform X1 [K05132]
* 109376141: interferon gamma receptor 1 [K05132]
* IFNGR2 (109373230): interferon gamma receptor 2 [K05133]
* JAK1 (109384938): tyrosine-protein kinase JAK1 [K11217; EC 2.7.10.2]
* JAK2 (109384506): tyrosine-protein kinase JAK2 isoform X1 [K04447; EC 2.7.10.2]
* STAT1 (109393276): signal transducer and activator of transcription 1-alpha/beta [K11220]
* CIITA (109387149): MHC class II transactivator isoform X1 [K08060; EC 2.7.11.1]
* RFX5 (109372299): DNA-binding protein RFX5 isoform X1 [K08061]
* RFXANK (109382506): DNA-binding protein RFXANK isoform X1 [K08062]
* RFXAP (109388472): regulatory factor X-associated protein [K08063]
* NFYA (109393797): nuclear transcription factor Y subunit alpha isoform X1 [K08064]
* NFYB (109387755): nuclear transcription factor Y subunit beta [K08065]
* NFYC (109383387): nuclear transcription factor Y subunit gamma isoform X1 [K08066]
* CREB1 (109388316): cyclic AMP-responsive element-binding protein 1 isoform X1 [K05870]
* 109373047: MHC class II antigen [K06752]
* 109392411: MHC class II antigen [K06752]
* 109392415: MHC class II antigen [K06752]
* 109378577: MHC class II antigen [K06752]
* 109373106: MHC class II antigen [K06752]
* 109373108: MHC class II antigen [K06752]
* 109373109: MHC class II antigen [K06752]
* 109377860: MHC class II antigen [K06752]
* 109377861: MHC class II antigen [K06752]
* 109377862: MHC class II antigen [K06752]
* 109377863: MHC class II antigen [K06752]
* 109376897: MHC class II antigen [K06752]
* 109376898: MHC class II antigen [K06752]
* 109378434: MHC class II antigen [K06752]
* 109378436: MHC class II antigen [K06752]
* 109376891: MHC class II antigen [K06752]
* 109376893: MHC class II antigen [K06752]
* 109377864: MHC class II antigen [K06752]
* 109378145: MHC class II antigen [K06752]
* CD74 (109376871): HLA class II histocompatibility antigen gamma chain isoform X1 [K06505]
* CREBBP (109392135): CREB-binding protein isoform X1 [K04498; EC 2.3.1.48]
* EP300 (109392262): histone acetyltransferase p300 isoform X1 [K04498; EC 2.3.1.48]
* IL10 (109374504): interleukin-10 [K05443]
* IL10RA (109385272): interleukin-10 receptor subunit alpha [K05134]
* IL10RB (109373232): interleukin-10 receptor subunit beta [K05135]
* CTSS (109372254): cathepsin S [K01368; EC 3.4.22.27]
* 109372743: C-type lectin domain family 4 member E-like isoform X1 [K10059]
* FCER1G (109376936): high affinity immunoglobulin epsilon receptor subunit gamma [K07983]
* 109375255: C-type lectin domain family 7 member A-like [K10074]
* SRC (109377191): proto-oncogene tyrosine-protein kinase Src isoform X1 [K05704; EC 2.7.10.2]
* SYK (109375897): tyrosine-protein kinase SYK isoform X1 [K05855; EC 2.7.10.2]
* CARD9 (109381408): caspase recruitment domain-containing protein 9 [K12794]
* MALT1 (109381749): mucosa-associated lymphoid tissue lymphoma translocation protein 1 isoform X1 [K07369; EC 3.4.22.-]
* BCL10 (109372895): B-cell lymphoma/leukemia 10 [K07368]
* NOD2 (109383342): nucleotide-binding oligomerization domain-containing protein 2 isoform X1 [K10165]
* RIPK2 (109387588): receptor-interacting serine/threonine-protein kinase 2 [K08846; EC 2.7.11.1]
* HSPA9 (109393033): stress-70 protein, mitochondrial [K04043]
* 109373302: LOW QUALITY PROTEIN: 60 kDa heat shock protein, mitochondrial-like [K04077; EC 5.6.1.7]
* LBP (109372124): lipopolysaccharide-binding protein [K05399]
* TLR2 (109382017): toll-like receptor 2 [K10159]
* TLR1 (109379481): toll-like receptor 1 [K05398]
* TLR4 (109385740): toll-like receptor 4 [K10160]
* CD14 (109393398): monocyte differentiation antigen CD14 [K04391]
* TIRAP (109391405): toll/interleukin-1 receptor domain-containing adapter protein isoform X1 [K05403]
* MYD88 (109393491): myeloid differentiation primary response protein MyD88 [K04729]
* IRAK4 (109388403): interleukin-1 receptor-associated kinase 4 isoform X1 [K04733; EC 2.7.11.1]
* IRAK1 (109394352): interleukin-1 receptor-associated kinase 1 [K04730; EC 2.7.11.1]
* VHL (109387293): von Hippel-Lindau disease tumor suppressor isoform X1 [K04731; EC 2.7.11.1]
* TRAF6 (109381153): TNF receptor-associated factor 6 isoform X1 [K03175; EC 2.3.2.27]
* NFKB1 (109372541): nuclear factor NF-kappa-B p105 subunit isoform X1 [K02580]
* RELA (109384322): transcription factor p65 isoform X1 [K04735]
* MAPK14 (109395979): mitogen-activated protein kinase 14 isoform X1 [K04441; EC 2.7.11.24]
* MAPK13 (109395980): mitogen-activated protein kinase 13 isoform X1 [K04441; EC 2.7.11.24]
* MAPK12 (109396629): mitogen-activated protein kinase 12 isoform X1 [K04441; EC 2.7.11.24]
* MAPK11 (109396630): mitogen-activated protein kinase 11 isoform X1 [K04441; EC 2.7.11.24]
* MAPK3 (109385803): mitogen-activated protein kinase 3 isoform X1 [K04371; EC 2.7.11.24]
* MAPK1 (109394900): mitogen-activated protein kinase 1 [K04371; EC 2.7.11.24]
* MAPK8 (109392215): mitogen-activated protein kinase 8 isoform X1 [K04440; EC 2.7.11.24]
* 109377948: mitogen-activated protein kinase 10 [K04440; EC 2.7.11.24]
* MAPK9 (109392748): mitogen-activated protein kinase 9 [K04440; EC 2.7.11.24]
* NOS2 (109385084): nitric oxide synthase, inducible isoform X1 [K13241; EC 1.14.13.39]
* IL6 (109387871): interleukin-6 [K05405]
* IL12A (109373148): LOW QUALITY PROTEIN: interleukin-12 subunit alpha [K05406]
* IL12B (109388897): interleukin-12 subunit beta [K05425]
* IL18 (109388707): interleukin-18 [K05482]
* IL23A (109396832): interleukin-23 subunit alpha [K05426]
* IL1A (109393526): interleukin-1 alpha [K04383]
* IL1B (109393524): interleukin-1 beta isoform X1 [K04519]
* CEBPB (109381855): CCAAT/enhancer-binding protein beta [K10048]
* CEBPG (109389206): CCAAT/enhancer-binding protein gamma [K10049]
* 109375839: toll-like receptor 9 isoform X1 [K10161]
* 109374670: interferon alpha [K05414]
* IFNB1 (109396418): interferon beta [K05415]
* CD209 (109396070): CD209 antigen [K06563]
* 109396071: CD209 antigen-like protein 2 isoform X1 [K06563]
* 109396074: CD209 antigen-like protein 2 [K06563]
* ARHGEF12 (109393895): rho guanine nucleotide exchange factor 12 isoform X1 [K07532]
* RHOA (109376114): transforming protein RhoA isoform X1 [K04513]
* LSP1 (109395928): lymphocyte-specific protein 1 isoform X1 [K14957]
* PLK3 (109383334): serine/threonine-protein kinase PLK3 [K08862; EC 2.7.11.21]
* KSR1 (109385115): kinase suppressor of Ras 1 isoform X1 [K14958]
* RAF1 (109384548): RAF proto-oncogene serine/threonine-protein kinase isoform X1 [K04366; EC 2.7.11.1]
* TGFB1 (109376590): transforming growth factor beta-1 [K13375]
* TGFB2 (109381205): transforming growth factor beta-2 isoform X1 [K13376]
* TGFB3 (109381619): transforming growth factor beta-3 isoform X1 [K13377]
* CYP27B1 (109390756): 25-hydroxyvitamin D-1 alpha hydroxylase, mitochondrial [K07438; EC 1.14.15.18]
* VDR (109372509): vitamin D3 receptor [K08539]
* CAMP (109375616): cathelicidin antimicrobial peptide [K13916]
* CR1 (109377857): complement receptor type 1 isoform X1 [K04011]
* ITGB2 (109372101): integrin beta-2 [K06464]
* 109374167: integrin alpha-M-like isoform X1 [K06461]
* PLA2R1 (109379836): secretory phospholipase A2 receptor isoform X1 [K06560]
* MRC2 (109380338): C-type mannose receptor 2 isoform X1 [K06560]
* MRC1 (109393568): macrophage mannose receptor 1 [K06560]
* SPHK2 (109391059): sphingosine kinase 2 isoform X1 [K04718; EC 2.7.1.91]
* SPHK1 (109383749): sphingosine kinase 1 isoform X1 [K04718; EC 2.7.1.91]
* CALM1 (109382670): calmodulin [K02183]
* 109380340: calmodulin-like [K02183]
* CALML6 (109391149): calmodulin-like protein 6 [K02183]
* 109383794: calmodulin-like protein 3 [K02183]
* 109383796: calmodulin-like [K02183]
* CALM3 (109372230): calmodulin [K02183]
* CALM2 (109389917): calmodulin [K02183]
* PIK3C3 (109380396): phosphatidylinositol 3-kinase catalytic subunit type 3 [K00914; EC 2.7.1.137]
* RAB5A (109393991): ras-related protein Rab-5A [K07887]
* RAB5B (109396876): ras-related protein Rab-5B isoform X1 [K07888]
* RAB5C (109395780): ras-related protein Rab-5C [K07889]
* EEA1 (109371977): early endosome antigen 1 isoform X1 [K12478]
* RAB7A (109377415): ras-related protein Rab-7a [K07897; EC 3.6.5.2]
* CTSD (109395931): cathepsin D [K01379; EC 3.4.23.5]
* ATP6V0A2 (109386107): V-type proton ATPase 116 kDa subunit a [K02154]
* 109388515: V-type proton ATPase 116 kDa subunit a-like [K02154]
* TCIRG1 (109389291): V-type proton ATPase 116 kDa subunit a isoform X1 [K02154]
* ATP6V0A1 (109395731): V-type proton ATPase 116 kDa subunit a [K02154]
* ATP6V0D1 (109389861): V-type proton ATPase subunit d 1 isoform X1 [K02146]
* ATP6V0D2 (109387584): V-type proton ATPase subunit d 2 [K02146]
* ATP6V1H (109374432): V-type proton ATPase subunit H [K02144]
* ATP6AP1 (109377345): V-type proton ATPase subunit S1 [K03662]
* ATP6V0C (109385920): V-type proton ATPase 16 kDa proteolipid subunit [K02155]
* ATP6V0B (109383428): V-type proton ATPase 21 kDa proteolipid subunit isoform X1 [K03661]
* LAMP2 (109377057): lysosome-associated membrane glycoprotein 2 [K06528]
* LAMP1 (109383954): lysosome-associated membrane glycoprotein 1 isoform X1 [K06528]
* PPP3CB (109372443): serine/threonine-protein phosphatase 2B catalytic subunit beta isoform isoform X1 [K04348; EC 3.1.3.16]
* PPP3CA (109392365): serine/threonine-protein phosphatase 2B catalytic subunit alpha isoform isoform X1 [K04348; EC 3.1.3.16]
* PPP3CC (109375958): serine/threonine-protein phosphatase 2B catalytic subunit gamma isoform isoform X1 [K04348; EC 3.1.3.16]
* PPP3R1 (109379237): calcineurin subunit B type 1 [K06268]
* CORO1A (109385802): coronin-1A [K13882]
* 109378026: LOW QUALITY PROTEIN: high affinity immunoglobulin gamma Fc receptor I-like [K06498]
* FCGR2B (109392296): low affinity immunoglobulin gamma Fc region receptor II-b isoform X1 [K12560]
* 109392302: uncharacterized protein LOC109392302 [K06463]

Compounds on the reference map, across all species:
Calcium cation; Lipopolysaccharide; 1-Phosphatidyl-D-myo-inositol; Calcidiol; Calcitriol; 1-Phosphatidyl-1D-myo-inositol 3-phosphate; Sphingosine 1-phosphate; Trehalose-6,6'-dibehenate; Mycobacterial trehalose dimycolate; Lipomannan; Triacylated phosphatidyl-myo-inositol pentamannoside; Triacylated phosphatidyl-myo-inositol hexamannoside; Triacylated phosphatidyl-myo-inositol dimannoside; Tetraacylated phosphatidyl-myo-inositol dimannoside; Tetraacylated phosphatidyl-myo-inositol hexamannoside; Tetraacylated phosphatidyl-myo-inositol pentamannoside; Lipoarabinomannan; Mannose-capped lipoarabinomannan

Related pathways:
* MAPK signaling pathway; Apoptosis; Antigen processing and presentation; Toll-like receptor signaling pathway; NOD-like receptor signaling pathway; JAK-STAT signaling pathway
